# Lysine biosynthesis - Ktedonobacteria bacterium brp13
KEGG pathway kbb00300
Organism: Ktedonobacteria bacterium brp13 (Prokaryotes > Bacteria > Chloroflexota > unclassified Ktedonobacteria)
The steps and any description are KEGG's general ones. This genome's genes are matched to them by orthology.
Class: Metabolism > Amino acid metabolism

[Lysine biosynthesis, DAP aminotransferase pathway, aspartate => lysine (module M00527, partly present)]
Step 1: L-Aspartate => 4-Phospho-L-aspartate. ATP + L-Aspartate <=> ADP + 4-Phospho-L-aspartate (R00480, EC 2.7.2.4). Catalysed by aspartate kinase: ccbrp13_54000.
Step 2: 4-Phospho-L-aspartate => L-Aspartate 4-semialdehyde. L-Aspartate 4-semialdehyde + Orthophosphate + NADP+ <=> 4-Phospho-L-aspartate + NADPH + H+ (R02291, EC 1.2.1.11). Catalysed by aspartate-semialdehyde dehydrogenase: ccbrp13_54010.
Step 3: L-Aspartate 4-semialdehyde => (2S,4S)-4-Hydroxy-2,3,4,5-tetrahydrodipicolinate. L-Aspartate 4-semialdehyde + Pyruvate <=> (2S,4S)-4-Hydroxy-2,3,4,5-tetrahydrodipicolinate + H2O (R10147, EC 4.3.3.7). Catalysed by 4-hydroxy-tetrahydrodipicolinate synthase: ccbrp13_47560.
Step 4: (2S,4S)-4-Hydroxy-2,3,4,5-tetrahydrodipicolinate => 2,3,4,5-Tetrahydrodipicolinate. Reaction R04198 or R04199. No gene is listed for this step.
Step 5: 2,3,4,5-Tetrahydrodipicolinate <=> LL-2,6-Diaminoheptanedioate. LL-2,6-Diaminoheptanedioate + 2-Oxoglutarate <=> 2,3,4,5-Tetrahydrodipicolinate + L-Glutamate + H2O (R07613, EC 2.6.1.83). Catalysed by LL-diaminopimelate aminotransferase: dapL (ccbrp13_26990).
Step 6: LL-2,6-Diaminoheptanedioate <=> meso-2,6-Diaminoheptanedioate. Reaction R02735. No gene is listed for this step.
Step 7: meso-2,6-Diaminoheptanedioate => L-Lysine. meso-2,6-Diaminoheptanedioate <=> L-Lysine + CO2 (R00451, EC 4.1.1.20). Catalysed by diaminopimelate decarboxylase: ccbrp13_62920.

[Lysine biosynthesis, mediated by LysW, 2-aminoadipate => lysine (module M00031, partly present)]
Step 1: L-2-Aminoadipate => LysW-gamma-L-alpha-aminoadipate. L-2-Aminoadipate + alpha-Aminoadipate carrier protein LysW + ATP <=> LysW-gamma-L-alpha-aminoadipate + ADP + Orthophosphate (R09775, EC 6.3.2.43). Catalysed by [lysine-biosynthesis-protein LysW]---L-2-aminoadipate ligase: ccbrp13_35990.
Step 2: LysW-gamma-L-alpha-aminoadipate => LysW-gamma-L-alpha-aminoadipyl 6-phosphate. LysW-gamma-L-alpha-aminoadipate + ATP <=> LysW-gamma-L-alpha-aminoadipyl 6-phosphate + ADP (R09776, EC 2.7.2.17). Catalysed by [amino group carrier protein]-L-2-aminoadipate/L-glutamate 6-kinase: ccbrp13_35970.
Step 3: LysW-gamma-L-alpha-aminoadipyl 6-phosphate => LysW-gamma-L-alpha-aminoadipate 6-semialdehyde. LysW-gamma-L-alpha-aminoadipyl 6-phosphate + NADPH + H+ <=> LysW-gamma-L-alpha-aminoadipate 6-semialdehyde + NADP+ + Orthophosphate (R09777, EC 1.2.1.103). Catalysed by [amino group carrier protein]-6-phospho-L-2-aminoadipate/5-phospho-L-glutamate reductase: argC_1 (ccbrp13_35980).
Step 4: LysW-gamma-L-alpha-aminoadipate 6-semialdehyde => LysW-gamma-L-lysine. LysW-gamma-L-alpha-aminoadipate 6-semialdehyde + L-Glutamate <=> LysW-gamma-L-lysine + 2-Oxoglutarate (R09778, EC 2.6.1.118). Catalysed by [amino-group carrier protein]-gamma-(L-lysyl/L-ornithyl)-L-glutamate aminotransferase: ccbrp13_35960.
Step 5: LysW-gamma-L-lysine => L-Lysine. Reaction R09779. No gene is listed for this step.

[Further reactions]
2-Oxoglutarate + Acetyl-CoA => (R)-2-Hydroxybutane-1,2,4-tricarboxylate. Acetyl-CoA + H2O + 2-Oxoglutarate <=> (R)-2-Hydroxybutane-1,2,4-tricarboxylate + CoA (R00271, EC 2.3.3.14). Catalysed by homocitrate synthase: ccbrp13_35950.
(R)-2-Hydroxybutane-1,2,4-tricarboxylate <=> (Z)-But-1-ene-1,2,4-tricarboxylate. (R)-2-Hydroxybutane-1,2,4-tricarboxylate <=> (Z)-But-1-ene-1,2,4-tricarboxylate + H2O (R03444, EC 4.2.1.114). Catalysed by methanogen homoaconitase large subunit: ccbrp13_35940.
(Z)-But-1-ene-1,2,4-tricarboxylate <=> Homoisocitrate. Homoisocitrate <=> (Z)-But-1-ene-1,2,4-tricarboxylate + H2O (R04371, EC 4.2.1.114). Catalysed by methanogen homoaconitase large subunit: ccbrp13_35940.
2-Oxoadipate <=> L-2-Aminoadipate. L-2-Aminoadipate + 2-Oxoglutarate <=> 2-Oxoadipate + L-Glutamate (R01939, EC 2.6.1.39). Catalysed by 2-aminoadipate transaminase: avtA (ccbrp13_32720), ccbrp13_57930.
N-Succinyl-2-L-amino-6-oxoheptanedioate <=> N-Succinyl-LL-2,6-diaminoheptanedioate. N-Succinyl-LL-2,6-diaminoheptanedioate + 2-Oxoglutarate <=> N-Succinyl-2-L-amino-6-oxoheptanedioate + L-Glutamate (R04475, EC 2.6.1.17). Catalysed by acetylornithine/N-succinyldiaminopimelate aminotransferase: argD (ccbrp13_27120); N-succinyldiaminopimelate aminotransferase: ccbrp13_35180.
meso-2,6-Diaminoheptanedioate => UDP-N-acetylmuramoyl-L-alanyl-gamma-D-glutamyl-meso-2,6-diaminopimelate. ATP + UDP-N-acetylmuramoyl-L-alanyl-D-glutamate + meso-2,6-Diaminoheptanedioate <=> ADP + Orthophosphate + UDP-N-acetylmuramoyl-L-alanyl-gamma-D-glutamyl-meso-2,6-diaminopimelate (R02788, EC 6.3.2.13). Catalysed by UDP-N-acetylmuramoyl-L-alanyl-D-glutamate--2,6-diaminopimelate ligase: murE (ccbrp13_64950).
UDP-N-acetylmuramoyl-L-alanyl-gamma-D-glutamyl-meso-2,6-diaminopimelate => UDP-N-acetylmuramoyl-L-alanyl-D-glutamyl-6-carboxy-L-lysyl-D-alanyl-D-alanine. ATP + UDP-N-acetylmuramoyl-L-alanyl-gamma-D-glutamyl-meso-2,6-diaminopimelate + D-Alanyl-D-alanine <=> ADP + Orthophosphate + UDP-N-acetylmuramoyl-L-alanyl-D-glutamyl-6-carboxy-L-lysyl-D-alanyl-D-alanine (R04617, EC 6.3.2.10). Catalysed by Alr-MurF fusion protein: ccbrp13_53490; UDP-N-acetylmuramoyl-tripeptide--D-alanyl-D-alanine ligase: murF_1 (ccbrp13_15910), murF_2 (ccbrp13_40370).
L-Homoserine <=> L-Aspartate 4-semialdehyde. L-Homoserine + NAD+ <=> L-Aspartate 4-semialdehyde + NADH + H+ (R01773, EC 1.1.1.3). Catalysed by homoserine dehydrogenase: ccbrp13_63530, ccbrp13_66530.
L-Homoserine <=> L-Aspartate 4-semialdehyde. L-Homoserine + NADP+ <=> L-Aspartate 4-semialdehyde + NADPH + H+ (R01775, EC 1.1.1.3). Catalysed by homoserine dehydrogenase: ccbrp13_63530, ccbrp13_66530.

[Other genes on the map]
ccbrp13_36000: lysine biosynthesis protein LysW [K05826]
